Protoporphyrin-IX biosynthesis in Trichoderma parareesei

Class: Porphyrin-containing compound metabolism. Proteins placed by automatic annotation (unreviewed entries).

Sub-pathway: 5-aminolevulinate from glycine
Step 1 of 1: 5-aminolevulinate synthase (EC 2.3.1.37). Genes: A9Z42_0002330 (A0A2H2ZV08)
  succinyl-CoA + glycine + H(+) = 5-aminolevulinate + CO2 + CoA [RHEA:12921]

Sub-pathway: coproporphyrinogen-III from 5-aminolevulinate
Step 1 of 4: porphobilinogen synthase (EC 4.2.1.24). Genes: A9Z42_0084990 (A0A2H2ZLN3)
  2 5-aminolevulinate = porphobilinogen + 2 H2O + H(+) [RHEA:24064]
Step 2 of 4: hydroxymethylbilane synthase (EC 2.5.1.61). Genes: A9Z42_0050250 (A0A2H2ZB91), A9Z42_0058580 (A0A2H3A1M1)
  4 porphobilinogen + H2O = hydroxymethylbilane + 4 NH4(+) [RHEA:13185]
Step 4 of 4: uroporphyrinogen decarboxylase (EC 4.1.1.37). Genes: A9Z42_0031790 (A0A2H2Z3E5)
  uroporphyrinogen III + 4 H(+) = coproporphyrinogen III + 4 CO2 [RHEA:19865]
  uroporphyrinogen I + 4 H(+) = coproporphyrinogen I + 4 CO2 [RHEA:31239]

Sub-pathway: protoporphyrin-IX from protoporphyrinogen-IX
Step 1 of 1: protoporphyrinogen oxidase (EC 1.3.3.4). Genes: A9Z42_0005570 (A0A2H2ZQ30)
  protoporphyrinogen IX + 3 O2 = protoporphyrin IX + 3 H2O2 [RHEA:25576]

Not placed at a step:
Other members. Genes: A9Z42_0040040 (A0A2H2ZFG1), A9Z42_0051980 (A0A2H2ZFL4)
